ecModel (Yeast-Species-GEMs, ec_Kluyveromyces_lactis_GEM): Selenocompound metabolism
Organism: Kluyveromyces lactis
14 reactions and 15 genes.

- ATP + L-methionine + tRNA(Met) → AMP + diphosphate + Met-tRNA(Met) in the mitochondrion. methionyl-tRNA synthetase (EC 6.1.1.10), encoded by MSM1.
- H+ + NADPH + TRX1 disulphide → NADP(+) + TRX1 in the cytoplasm. thioredoxin reductase (NADPH) (EC 1.8.1.9), encoded by (TRR1 and TRX2) or (TRR1 and TRX1) or TRR1.
- ATP + H+ + sulphate + 1.1384e-05 prot_Q6CNU6 → 5'-adenylyl sulfate + diphosphate in the cytoplasm. sulfate adenylyltransferase (No1), encoded by MET3.
- H+ + NADPH + TRX1 disulphide → pmet_r_1039 in the mitochondrion. thioredoxin reductase (NADPH) (arm), encoded by (TRX3 and TRR2) or (TRX3 and GLR1).
- pmet_r_1039 [mitochondrion] + 8.3417e-06 prot_Q6CKI8 [cytoplasm] + 8.3417e-06 prot_Q6HA24 [cytoplasm] → NADP(+) [mitochondrion] + TRX1 [mitochondrion]. thioredoxin reductase (NADPH) (No1), encoded by TRX3 and TRR2.
- 3.0864e-07 prot_Q6HA23 [cytoplasm] + pmet_r_1039 [mitochondrion] + 3.0864e-07 prot_Q6CKI8 [cytoplasm] → NADP(+) [mitochondrion] + TRX1 [mitochondrion]. thioredoxin reductase (NADPH) (No2), encoded by TRX3 and GLR1.
- 5-methyltetrahydropteroyltri-L-glutamic acid + L-homocysteine → L-methionine + tetrahydropteroyltri-L-glutamic acid in the cytoplasm. 5-methyltetrahydropteroyltriglutamate-homocysteine S-methyltransferase (EC 2.1.1.14), encoded by MET6.
- ATP + L-methionine + tRNA(Met) → AMP + diphosphate + Met-tRNA(Met) in the cytoplasm. methionyl-tRNA synthetase (EC 6.1.1.10), encoded by MES1.
- H2O + L-cystathionine → ammonium + L-homocysteine + pyruvate in the cytoplasm. cystathionine b-lyase (EC 4.4.1.8), encoded by STR3.
- 5-methyltetrahydrofolate + L-homocysteine → H+ + L-methionine + THF in the cytoplasm. methionine synthase (EC 2.1.1.14), encoded by MET6.
- H2O + L-cystathionine → 2-oxobutanoate + ammonium + L-cysteine in the cytoplasm. cystathionine g-lyase (EC 4.4.1.1), encoded by CYS3.
- L-cysteine + O-acetyl-L-homoserine → acetate + H+ + L-cystathionine in the cytoplasm. cystathionine gamma-synthase (EC 2.5.1.48), encoded by STR2.
- H+ + L-cystathionine + succinate → L-cysteine + O-succinyl-L-homoserine in the cytoplasm. O-succinylhomoserine lyase (L-cysteine) (reversible) (EC 4.4.1.1), encoded by YLL058W or YML082W or CYS3.
- L-cysteine + O-succinyl-L-homoserine → H+ + L-cystathionine + succinate in the cytoplasm. O-succinylhomoserine lyase (L-cysteine) (EC 4.4.1.1), encoded by YLL058W or YML082W or CYS3.

Genes: MET6, STR3, CYS3, STR2, MES1, MSM1, YLL058W, YML082W, TRR1, TRX2, TRX1, MET3, TRX3, TRR2, GLR1